anandamide biosynthesis II in Hypericibacter adhaerens
Subsystem of Hypericibacter-adhaerens (paromita98/RECONSTRUCTION-OF-GENOME-SCALE-METABOLIC-MODEL), a genome-scale metabolic model of Hypericibacter adhaerens. It holds 34 reactions.

reaction | equation | compartment | EC | gene rule | PMID
Acyl-CoA:2-acyl-sn-glycerol-3-phosphate O-acyltransferase | Acyl-CoA + 2-Acyl-sn-glycerol 3-phosphate -> H+ + CoA + 1,2-diacyl-sn-glycerol 3-phosphate | cytosol | 2.3.1.51 | - | -
Acyl-CoA:sn-glycerol-3-phosphate 2-O-acyltransferase | Glycerol-3-phosphate + Acyl-CoA -> CoA + 2-Acyl-sn-glycerol 3-phosphate | cytosol | 2.3.1.15 | - | -
1-tetradecanoyl-sn-glycerol 3-phosphate O-acyltransferase (n-C12:0) | H+ + Dodecanoyl-ACP + 1-dodecanoyl-sn-glycerol 3-phosphate -> ACP + 1,2-didodecanoyl-sn-glycerol 3-phosphate | cytosol | 2.3.1.51 | - | -
1-tetradecanoyl-sn-glycerol 3-phosphate O-acyltransferase (n-C14:0) | H+ + Myristoyl-ACP + 1-tetradecanoyl-sn-glycerol 3-phosphate <-> ACP + 1,2-ditetradecanoyl-sn-glycerol 3-phosphate | cytosol | 2.3.1.51 | - | -
glycerol-3-phosphate acyltransferase (C14:0) | Glycerol-3-phosphate + Myristoyl-ACP <-> ACP + 1-tetradecanoyl-sn-glycerol 3-phosphate | cytosol | 2.3.1.15 | - | -
myristoyl-1-acylglycerol-3-phosphate O-acyltransferase | H+ + Myristoyl-CoA + 1-tetradecanoyl-sn-glycerol 3-phosphate -> CoA + 1,2-ditetradecanoyl-sn-glycerol 3-phosphate | cytosol | 2.3.1.51 | - | -
1-tetradec-7-enoyl-sn-glycerol 3-phosphate O-acyltransferase (n-C14:1) | Tetradecenoyl-ACP + 1-tetradec-7-enoyl-sn-glycerol 3-phosphate -> ACP + 1,2-ditetradec-7-enoyl-sn-glycerol 3-phosphate | cytosol | 2.3.1.51 | - | -
1-hexadecanoyl-sn-glycerol 3-phosphate O-acyltransferase (n-C16:0) | Palmitoyl-ACP + 1-hexadecanoyl-sn-glycerol 3-phosphate -> ACP + 1,2-dihexadecanoyl-sn-glycerol 3-phosphate | cytosol | 2.3.1.51 | - | -
1-hexadec-7-enoyl-sn-glycerol 3-phosphate O-acyltransferase (n-C16:1) | Hexadecenoyl-ACP + 1-hexadec-9-enoyl-sn-glycerol 3-phosphate -> ACP + 1,2-dihexadec-9-enoyl-sn-glycerol 3-phosphate | cytosol | 2.3.1.51 | - | -
1-octadecanoyl-sn-glycerol 3-phosphate O-acyltransferase (n-C18:0) | H+ + Octadecanoyl-ACP + 1-octadecanoyl-sn-glycerol 3-phosphate -> ACP + 1,2-dioctadecanoyl-sn-glycerol 3-phosphate | cytosol | 2.3.1.51 | - | -
1-octadec-7-enoyl-sn-glycerol 3-phosphate O-acyltransferase (n-C18:1) | Octadecenoyl-ACP + 1-octadec-11-enoyl-sn-glycerol 3-phosphate -> ACP + 1,2-dioctadec-11-enoyl-sn-glycerol 3-phosphate | cytosol | 2.3.1.51 | - | -
glycerol-3-phosphate acyltransferase (C12:0) | Glycerol-3-phosphate + Dodecanoyl-ACP -> ACP + 1-dodecanoyl-sn-glycerol 3-phosphate | cytosol | 2.3.1.15 | - | -
glycerol-3-phosphate acyltransferase (C14:1) | H+ + Glycerol-3-phosphate + Tetradecenoyl-ACP -> ACP + 1-tetradec-7-enoyl-sn-glycerol 3-phosphate | cytosol | 2.3.1.15 | - | -
glycerol-3-phosphate acyltransferase (C16:0) | H+ + Glycerol-3-phosphate + Palmitoyl-ACP -> ACP + 1-hexadecanoyl-sn-glycerol 3-phosphate | cytosol | 2.3.1.15 | - | -
glycerol-3-phosphate: acyl-coa acyltransferase (16:0) | CoA + 1-hexadecanoyl-sn-glycerol 3-phosphate -> H+ + Glycerol-3-phosphate + Palmitoyl-CoA | cytosol | 2.3.1.15 | - | -
glycerol-3-phosphate acyltransferase (C16:1) | H+ + Glycerol-3-phosphate + Hexadecenoyl-ACP -> ACP + 1-hexadec-9-enoyl-sn-glycerol 3-phosphate | cytosol | 2.3.1.15 | - | -
glycerol-3-phosphate acyltransferase (C18:0) | Glycerol-3-phosphate + Octadecanoyl-ACP -> ACP + 1-octadecanoyl-sn-glycerol 3-phosphate | cytosol | 2.3.1.15 | - | -
stearoyl-1-acylglycerol-3-phosphate O-acyltransferase | H+ + strcoa + 1-octadecanoyl-sn-glycerol 3-phosphate -> CoA + 1,2-dioctadecanoyl-sn-glycerol 3-phosphate | cytosol | 2.3.1.51 | - | -
glycerol-3-phosphate acyltransferase (C18:1) | H+ + Glycerol-3-phosphate + Octadecenoyl-ACP -> ACP + 1-octadec-11-enoyl-sn-glycerol 3-phosphate | cytosol | 2.3.1.15 | - | -
myristoyl-glycerol-3-phosphate O-acyltransferase | Glycerol-3-phosphate + Myristoyl-CoA -> CoA + 1-tetradecanoyl-sn-glycerol 3-phosphate | cytosol | 2.3.1.15 | - | -
acyl-CoA:sn-glycerol-3-phosphate 1-O-acyltransferase | Glycerol-3-phosphate + strcoa -> CoA + 1-octadecanoyl-sn-glycerol 3-phosphate | cytosol | 2.3.1.15 | - | -
isoheptadecanoyl-glycerol-3-phosphate O-acyltransferase | Glycerol-3-phosphate + fa11coa -> CoA + 1-isoheptadecanoyl-sn-glycerol 3-phosphate | cytosol | 2.3.1.15 | - | -
isoheptadecanoyl-1-acylglycerol-3-phosphate O-acyltransferase | fa11coa + 1-isoheptadecanoyl-sn-glycerol 3-phosphate -> H+ + CoA + 1,2-diisoheptadecanoyl-sn-glycerol 3-phosphate | cytosol | 2.3.1.51 | - | -
anteisoheptadecanoyl-glycerol-3-phosphate O-acyltransferase | Glycerol-3-phosphate + fa12coa -> CoA + 1-anteisoheptadecanoyl-sn-glycerol 3-phosphate | cytosol | 2.3.1.15 | - | -
anteisoheptadecanoyl-1-acylglycerol-3-phosphate O-acyltransferase | fa12coa + 1-anteisoheptadecanoyl-sn-glycerol 3-phosphate -> H+ + CoA + 1,2-dianteisoheptadecanoyl-sn-glycerol 3-phosphate | cytosol | 2.3.1.51 | - | -
isotetradecanoyl-glycerol-3-phosphate O-acyltransferase | Glycerol-3-phosphate + fa1coa -> CoA + 1-isotetradecanoyl-sn-glycerol 3-phosphate | cytosol | 2.3.1.15 | - | -
isotetradecanoyl-1-acylglycerol-3-phosphate O-acyltransferase | fa1coa + 1-isotetradecanoyl-sn-glycerol 3-phosphate -> H+ + CoA + 1,2-diisotetradecanoyl-sn-glycerol 3-phosphate | cytosol | 2.3.1.51 | - | -
isopentadecanoyl-glycerol-3-phosphate O-acyltransferase | Glycerol-3-phosphate + fa3coa -> CoA + 1-isopentadecanoyl-sn-glycerol 3-phosphate | cytosol | 2.3.1.15 | - | -
isopentadecanoyl-1-acylglycerol-3-phosphate O-acyltransferase | fa3coa + 1-isopentadecanoyl-sn-glycerol 3-phosphate -> H+ + CoA + 1,2-diisopentadecanoyl-sn-glycerol 3-phosphate | cytosol | 2.3.1.51 | - | -
anteisopentadecanoyl-glycerol-3-phosphate O-acyltransferase | Glycerol-3-phosphate + fa4coa -> CoA + 1-anteisopentadecanoyl-sn-glycerol 3-phosphate | cytosol | 2.3.1.15 | - | -
anteisopentadecanoyl-1-acylglycerol-3-phosphate O-acyltransferase | fa4coa + 1-anteisopentadecanoyl-sn-glycerol 3-phosphate -> H+ + CoA + 1,2-dianteisopentadecanoyl-sn-glycerol 3-phosphate | cytosol | 2.3.1.51 | - | -
isohexadecanoyl-glycerol-3-phosphate O-acyltransferase | Glycerol-3-phosphate + fa6coa -> CoA + 1-isohexadecanoyl-sn-glycerol 3-phosphate | cytosol | 2.3.1.15 | - | -
isohexadecanoyl-1-acylglycerol-3-phosphate O-acyltransferase | fa6coa + 1-isohexadecanoyl-sn-glycerol 3-phosphate -> H+ + CoA + 1,2-diisohexadecanoyl-sn-glycerol 3-phosphate | cytosol | 2.3.1.51 | - | -
palmitoyl-1-acylglycerol-3-phosphate O-acyltransferase | Palmitoyl-CoA + 1-hexadecanoyl-sn-glycerol 3-phosphate -> CoA + 1,2-dihexadecanoyl-sn-glycerol 3-phosphate | cytosol | 2.3.1.51 | - | -